Organism: Selaginella moellendorffii
Source: MapMan bin assignment (PLAZA 5.0)

Subgroup 1 (3):
SMO196G0010, SMO201G0154, SMO236G0096

Subgroup 2 (6):
SMO361G0452, SMO259G0029, SMO356G0270, SMO141G0220, SMO364G0443, SMO164G0091

GATA trancription families (8):
SMO116G0093, SMO358G0465, SMO367G0735, SMO340G0260, SMO364G0511, SMO118G0037, SMO165G0021, SMO347G0645

Subgroup 4 (35):
SMO075G0003, SMO118G0113, SMO118G0158, SMO118G0460, SMO119G0382, SMO139G0051, SMO141G0221, SMO142G0059, SMO144G0037, SMO163G0049, SMO169G0169, SMO181G0008, SMO181G0018, SMO202G0012, SMO202G0016, SMO202G0077, SMO230G0009, SMO245G0002, SMO245G0009, SMO245G0015, SMO245G0020, SMO245G0024, SMO301G0030, SMO301G0044, SMO332G0009,
SMO341G0003, SMO351G0016, SMO358G0272, SMO358G0357, SMO358G0463, SMO358G0494, SMO364G0087, SMO364G0545, SMO364G0801, SMO364G0810

MapMan bin: RNA biosynthesis > transcriptional regulation > C2C2 transcription factor superfamily
Identifier: 15.5.1
Parent bin: RNA biosynthesis > transcriptional regulation
Child terms with annotated genes: RNA biosynthesis > transcriptional regulation > C2C2 transcription factor superfamily > transcription factor (BBX-DBB) (3); RNA biosynthesis > transcriptional regulation > C2C2 transcription factor superfamily > transcription factor (BBX-CO) (6); RNA biosynthesis > transcriptional regulation > C2C2 transcription factor superfamily > GATA trancription factor families (8); RNA biosynthesis > transcriptional regulation > C2C2 transcription factor superfamily > transcription factor (DOF) (35)
